A KEGG organism pathway
Organism: Anaerococcus sp. AH8042_DFU013_CI05 (Prokaryotes > Bacteria > other Bacillota > Anaerococcus)
Genes are placed on KEGG's reference pathway by orthology. The organism may not use every step.
Only part of this genome's gene assignments is listed here.

## Reaction sequence 1 (genes listed for only part of it)
1) IMP => Xanthosine 5'-phosphate. IMP + NAD+ + H2O <=> Xanthosine 5'-phosphate + NADH + H+ (R01130, EC 1.1.1.205). Catalysed by IMP dehydrogenase: guaB (ACKRLN_04700).
2) Xanthosine 5'-phosphate => GMP. ATP + Xanthosine 5'-phosphate + Ammonia <=> AMP + Diphosphate + GMP (R01230, EC 6.3.5.2). Catalysed by GMP synthase (glutamine-hydrolysing): guaA (ACKRLN_06375). Alternatively: ATP + Xanthosine 5'-phosphate + L-Glutamine + H2O <=> AMP + Diphosphate + GMP + L-Glutamate (R01231, EC 6.3.5.2). Catalysed by GMP synthase (glutamine-hydrolysing): guaA.
3) GMP <=> GDP. ATP + GMP <=> ADP + GDP (R00332, EC 2.7.4.8). Catalysed by guanylate kinase: gmk (ACKRLN_03375).
4) GDP <=> GTP. Reaction R00330.

## Further reactions
  5-Phospho-alpha-D-ribose 1-diphosphate + L-Glutamine => 5-Phosphoribosylamine. 5-Phosphoribosylamine + Diphosphate + L-Glutamate <=> L-Glutamine + 5-Phospho-alpha-D-ribose 1-diphosphate + H2O (R01072, EC 2.4.2.14). Catalysed by amidophosphoribosyltransferase: purF (ACKRLN_04720).
  5'-Phosphoribosylglycinamide => 5'-Phosphoribosyl-N-formylglycinamide. 10-Formyltetrahydrofolate + 5'-Phosphoribosylglycinamide <=> Tetrahydrofolate + 5'-Phosphoribosyl-N-formylglycinamide (R04325, EC 2.1.2.2). Catalysed by phosphoribosylglycinamide formyltransferase 1: ACKRLN_04715.
  2-(Formamido)-N1-(5'-phosphoribosyl)acetamidine => Aminoimidazole ribotide. ATP + 2-(Formamido)-N1-(5'-phosphoribosyl)acetamidine <=> ADP + Orthophosphate + Aminoimidazole ribotide (R04208, EC 6.3.3.1). Catalysed by phosphoribosylformylglycinamidine cyclo-ligase: purM (ACKRLN_04690).
  5-Carboxyamino-1-(5-phospho-D-ribosyl)imidazole <=> 1-(5-Phospho-D-ribosyl)-5-amino-4-imidazolecarboxylate (R07405, EC 5.4.99.18). Catalysed by 5-(carboxyamino)imidazole ribonucleotide mutase: purE (ACKRLN_04695).
  1-(5'-Phosphoribosyl)-5-amino-4-imidazolecarboxamide => 1-(5'-Phosphoribosyl)-5-formamido-4-imidazolecarboxamide. 10-Formyltetrahydrofolate + 1-(5'-Phosphoribosyl)-5-amino-4-imidazolecarboxamide <=> Tetrahydrofolate + 1-(5'-Phosphoribosyl)-5-formamido-4-imidazolecarboxamide (R04560, EC 2.1.2.3). Catalysed by phosphoribosylaminoimidazolecarboxamide formyltransferase / IMP cyclohydrolase: purH (ACKRLN_04710).
  1-(5'-Phosphoribosyl)-5-formamido-4-imidazolecarboxamide <=> IMP. IMP + H2O <=> 1-(5'-Phosphoribosyl)-5-formamido-4-imidazolecarboxamide (R01127, EC 3.5.4.10). Catalysed by phosphoribosylaminoimidazolecarboxamide formyltransferase / IMP cyclohydrolase: purH.
  Inosine <=> Hypoxanthine. Inosine + Orthophosphate <=> Hypoxanthine + alpha-D-Ribose 1-phosphate (R01863, EC 2.4.2.1). Catalysed by purine-nucleoside phosphorylase: deoD (ACKRLN_03420).
  Guanosine <=> Guanine. Guanosine + Orthophosphate <=> Guanine + alpha-D-Ribose 1-phosphate (R02147, EC 2.4.2.1). Catalysed by purine-nucleoside phosphorylase: deoD.
  Hypoxanthine => IMP. IMP + Diphosphate <=> Hypoxanthine + 5-Phospho-alpha-D-ribose 1-diphosphate (R01132, EC 2.4.2.8). Catalysed by hypoxanthine phosphoribosyltransferase: hpt (ACKRLN_05245).
  Adenine <=> Deoxyadenosine. Deoxyadenosine + Orthophosphate <=> Adenine + 2-Deoxy-D-ribose 1-phosphate (R02557, EC 2.4.2.1). Catalysed by purine-nucleoside phosphorylase: deoD.
  Deoxyinosine <=> Hypoxanthine. Deoxyinosine + Orthophosphate <=> Hypoxanthine + 2-Deoxy-D-ribose 1-phosphate (R02748, EC 2.4.2.1). Catalysed by purine-nucleoside phosphorylase: deoD.
  Adenosine <=> Adenine. Adenosine + Orthophosphate <=> Adenine + alpha-D-Ribose 1-phosphate (R01561, EC 2.4.2.1). Catalysed by purine-nucleoside phosphorylase: deoD.
  Xanthine => Xanthosine 5'-phosphate. Xanthosine 5'-phosphate + Diphosphate <=> Xanthine + 5-Phospho-alpha-D-ribose 1-diphosphate (R02142, EC 2.4.2.22, 2.4.2.8). Catalysed by hypoxanthine phosphoribosyltransferase: hpt; xanthine phosphoribosyltransferase: ACKRLN_00840.
  Xanthosine <=> Xanthine. Xanthosine + Orthophosphate <=> Xanthine + alpha-D-Ribose 1-phosphate (R02297, EC 2.4.2.1). Catalysed by purine-nucleoside phosphorylase: deoD.
  ATP => dATP. ATP + Formate <=> dATP + CO2 + H2O (R11634, EC 1.1.98.6). Catalysed by ribonucleoside-triphosphate reductase (formate): nrdD (ACKRLN_03855).
  Guanine => GMP. GMP + Diphosphate <=> Guanine + 5-Phospho-alpha-D-ribose 1-diphosphate (R01229, EC 2.4.2.22, 2.4.2.8). Catalysed by hypoxanthine phosphoribosyltransferase: hpt; xanthine phosphoribosyltransferase: ACKRLN_00840.
  dGTP => dGMP. dGTP + H2O <=> dGMP + Diphosphate (R01855, EC 3.6.1.-). Catalysed by XTP/dITP diphosphohydrolase: rdgB (ACKRLN_03050).
  dGMP <=> dGDP. ATP + dGMP <=> ADP + dGDP (R02090, EC 2.7.4.8). Catalysed by guanylate kinase: gmk.
  dZMP => dZDP. dZMP + ATP <=> dZDP + ADP (R12852, EC 2.7.4.8). Catalysed by guanylate kinase: gmk.
  Deoxyguanosine <=> Guanine. Deoxyguanosine + Orthophosphate <=> Guanine + 2-Deoxy-D-ribose 1-phosphate (R01969, EC 2.4.2.1). Catalysed by purine-nucleoside phosphorylase: deoD.
  GTP => dGTP. GTP + Formate <=> dGTP + CO2 + H2O (R11633, EC 1.1.98.6). Catalysed by ribonucleoside-triphosphate reductase (formate): nrdD.
  ITP => IMP. ITP + H2O <=> IMP + Diphosphate (R00720, EC 3.6.1.66). Catalysed by XTP/dITP diphosphohydrolase: rdgB.
  XTP => Xanthosine 5'-phosphate. XTP + H2O <=> Xanthosine 5'-phosphate + Diphosphate (R02720, EC 3.6.1.66). Catalysed by XTP/dITP diphosphohydrolase: rdgB.
  dITP => 2'-Deoxyinosine 5'-phosphate. dITP + H2O <=> 2'-Deoxyinosine 5'-phosphate + Diphosphate (R03531, EC 3.6.1.66). Catalysed by XTP/dITP diphosphohydrolase: rdgB.

Name of this pathway: Purine metabolism - Anaerococcus sp. AH8042_DFU013_CI05
KEGG pathway anz00230
Class: Metabolism > Nucleotide metabolism
